Clusters of the STRING functional association network
Organism: Paenibacillus glucanolyticus

Mixed, incl. Periplasmic binding protein, and Pentose transmembrane transport: ANA78773.1, ANA78774.1, ANA83299.1, rbsA, ANA81174.1, ANA83428.1, ANA81175.1, ANA81860.1, rbsK, rbsD, rbsA-2, rbsC, ANA81865.1, ANA82712.1, ANA82713.1, ANA82714.1, ANA82715.1, ANA82877.1, ANA82878.1, rbsA-3, ANA82880.1
Periplasmic binding protein, and Pentose transmembrane transport: ANA78773.1, ANA78774.1, ANA83299.1, rbsA, ANA81174.1, ANA83428.1, ANA81175.1, ANA82712.1, ANA82713.1, ANA82714.1, ANA82715.1, ANA82877.1, ANA82878.1, rbsA-3, ANA82880.1
Periplasmic binding protein, and Pentose transmembrane transport: ANA82712.1, ANA82713.1, ANA82714.1, ANA82715.1, ANA82877.1, ANA82878.1, rbsA-3, ANA82880.1
D-ribose metabolic process, and Pentose transmembrane transport: rbsK, rbsD, rbsA-2, rbsC, ANA81865.1
Mixed, incl. Periplasmic binding protein, and Pentose transmembrane transport: ANA81290.1, ANA83440.1, ANA81291.1, ANA81292.1, ANA81293.1, ANA81294.1
ABC transporter substrate-binding protein PnrA-like, and ABC transporter, permease: ANA80472.1, ANA80473.1, ANA80474.1, ANA80475.1, ANA81131.1, ANA81132.1, ANA81133.1, ANA81134.1
Hydrolase activity, hydrolyzing O-glycosyl compounds, and F5/8 type C domain: ANA78476.1, ANA78477.1, ANA83288.1, ANA78772.1, ANA78836.1, ANA78860.1, ANA78994.1, ANA79038.1, ANA83345.1, ANA79595.1, ANA79597.1, ANA79953.1, ANA79961.1, ANA79983.1, ANA79984.1, ANA80061.1, ANA80077.1, ANA80078.1, ANA80457.1, ANA80462.1, ANA80608.1, ANA80637.1, ANA80638.1, ANA80645.1, ANA80826.1, ANA80841.1, ANA80883.1, ANA81048.1, ANA81127.1, ANA81211.1, ANA81244.1, ANA81521.1, ANA83454.1, ANA81966.1, ANA82417.1, ANA82473.1, ANA82575.1, ANA83529.1, ANA82634.1, ANA82724.1, ANA83544.1, ANA82789.1, ANA82790.1, ANA82791.1, ANA82792.1, ANA82793.1, ANA83545.1, ANA82794.1, ANA82795.1, ANA82827.1, ANA82967.1
Mixed, incl. Glycosyl hydrolases family 43, and alpha-L-arabinofuranosidase activity: ANA78476.1, ANA78477.1, ANA83288.1, ANA78836.1, ANA78860.1, ANA79961.1, ANA79983.1, ANA79984.1, ANA80457.1, ANA80638.1, ANA80826.1, ANA80883.1, ANA81211.1, ANA81521.1, ANA83454.1, ANA81966.1, ANA83544.1, ANA82789.1, ANA82790.1, ANA82791.1, ANA82792.1, ANA82793.1, ANA83545.1, ANA82794.1, ANA82795.1, ANA82827.1, ANA82967.1
Glycosyl hydrolases family 43, and alpha-L-arabinofuranosidase activity: ANA78836.1, ANA78860.1, ANA79961.1, ANA79983.1, ANA79984.1, ANA80457.1, ANA80638.1, ANA80826.1, ANA80883.1, ANA81211.1, ANA83454.1, ANA81966.1, ANA83544.1, ANA82827.1, ANA82967.1
alpha-L-arabinofuranosidase activity, and LamG-like jellyroll fold: ANA79961.1, ANA80638.1, ANA80826.1, ANA83454.1, ANA81966.1, ANA82967.1
Xylanase activity, and Alpha glucuronidase: ANA78836.1, ANA79983.1, ANA79984.1, ANA80883.1, ANA81211.1
Mixed, incl. Glycosyl hydrolases family 43, and Glycosyl hydrolases family 2, sugar binding domain: ANA82790.1, ANA82791.1, ANA82792.1, ANA82793.1, ANA83545.1, ANA82794.1
Chitin-binding domain type 3, and Glycosidase: ANA78772.1, ANA78994.1, ANA79038.1, ANA83345.1, ANA79595.1, ANA79597.1, ANA79953.1, ANA80061.1, ANA80077.1, ANA80078.1, ANA80462.1, ANA80608.1, ANA80637.1, ANA80645.1, ANA80841.1, ANA81048.1, ANA81127.1, ANA81244.1, ANA82417.1, ANA82473.1, ANA82575.1, ANA83529.1, ANA82634.1, ANA82724.1
Mixed, incl. Chitin-binding domain type 3, and F5/8 type C domain: ANA78772.1, ANA83345.1, ANA79595.1, ANA79597.1, ANA79953.1, ANA80608.1, ANA80637.1, ANA80841.1, ANA81048.1, ANA81127.1, ANA82417.1, ANA82473.1, ANA82575.1, ANA83529.1, ANA82634.1
Chitin-binding domain type 3, and Glyco_18: ANA78772.1, ANA83345.1, ANA79595.1, ANA79597.1, ANA79953.1, ANA80608.1, ANA80841.1, ANA81048.1, ANA81127.1, ANA82417.1
Glycosyl hydrolases family 18 (GH18) active site, and Chitin-binding domain type 3: ANA78772.1, ANA79595.1, ANA79597.1, ANA79953.1, ANA82417.1
Glycoside hydrolase, family 5, and Glycosyl hydrolase 36, catalytic domain: ANA79038.1, ANA80061.1, ANA80462.1, ANA80645.1, ANA81244.1
Mixed, incl. Galactosidase activity, and Other glycan degradation: ANA78545.1, ANA78554.1, ANA78555.1, ANA78556.1, ANA78593.1, ANA78594.1, ANA78742.1, ANA78797.1, ANA78823.1, ANA78824.1, ANA78825.1, ANA78826.1, ANA78827.1, ANA78859.1, ANA78861.1, ANA78862.1, ANA78863.1, ANA79407.1, ANA79522.1, ANA79528.1, ANA83344.1, ANA79944.1, ANA79945.1, ANA79946.1, ANA79947.1, ANA79948.1, ANA80396.1, ANA80564.1, ANA80830.1, ANA80882.1, ANA81267.1, galK, ANA81497.1, galT, ANA82270.1, ANA82290.1, ANA82470.1, ANA82501.1, ANA82580.1, ANA82684.1, ANA82686.1, ANA82687.1, ANA82691.1, ANA82692.1, ANA82796.1, ANA82941.1, ANA83259.1
Mixed, incl. Other glycan degradation, and Carbohydrate-binding family 9: ANA78554.1, ANA78593.1, ANA78594.1, ANA78742.1, ANA78797.1, ANA78823.1, ANA78824.1, ANA78825.1, ANA78826.1, ANA78827.1, ANA83344.1, ANA79944.1, ANA79945.1, ANA79946.1, ANA79947.1, ANA79948.1, ANA80564.1, ANA82270.1, ANA82501.1, ANA82684.1, ANA82686.1, ANA82687.1, ANA82691.1, ANA82692.1, ANA82796.1
Mixed, incl. Vacuole, and Glycosyl hydrolase family 65, N-terminal domain: ANA78554.1, ANA78593.1, ANA78594.1, ANA78742.1, ANA78797.1, ANA83344.1, ANA79944.1, ANA79945.1, ANA79946.1, ANA79947.1, ANA79948.1, ANA82270.1, ANA82686.1, ANA82691.1, ANA82692.1, ANA82796.1
Vacuole, and Glycosyl hydrolase family 65, N-terminal domain: ANA78554.1, ANA78742.1, ANA78797.1, ANA83344.1, ANA79947.1, ANA79948.1, ANA82270.1, ANA82686.1, ANA82691.1, ANA82692.1, ANA82796.1
Alpha-L-fucosidase, and Glycosyl hydrolase family 65, N-terminal domain: ANA78554.1, ANA78742.1, ANA83344.1, ANA79947.1, ANA79948.1
Mixed, incl. Carbohydrate binding domain, and Glycoside hydrolase 123, C-terminal: ANA78823.1, ANA78824.1, ANA78825.1, ANA78826.1, ANA78827.1
Galactosidase activity, and Aldose 1-epimerase activity: ANA78545.1, ANA78555.1, ANA78556.1, ANA78859.1, ANA78861.1, ANA78862.1, ANA78863.1, ANA79407.1, ANA79522.1, ANA79528.1, ANA80396.1, ANA80830.1, ANA80882.1, ANA81267.1, ANA82470.1, ANA82580.1, ANA82941.1, ANA83259.1
Galactosidase activity: ANA78545.1, ANA78555.1, ANA78556.1, ANA79407.1, ANA79522.1, ANA80830.1, ANA80882.1, ANA82470.1, ANA82941.1, ANA83259.1
Glycoside hydrolase, family 2, active site, and Glycosyl hydrolase-like 10: ANA78545.1, ANA79407.1, ANA80830.1, ANA82470.1, ANA82941.1
Asparagine metabolic process, and Adenylosuccinate synthetase: ANA79238.1, purA, ANA79505.1, purA-2, aspA, ANA80658.1, ANA81384.1
Mixed, incl. C-type lectin fold, and Arylsulfatase activity: ANA78714.1, ANA78740.1, ANA83306.1, ANA79080.1, ANA79087.1, ANA79491.1, ANA79496.1, ANA83351.1, ANA80414.1, ANA80480.1, ANA80531.1, ANA80685.1, ANA80816.1, ANA80817.1, ANA80818.1, ANA80819.1, ANA80855.1, ANA82149.1, ANA82150.1, ANA82534.1, ANA82607.1, ANA82742.1, ANA83196.1
Mixed, incl. C-type lectin fold, and Arylsulfatase activity: ANA78714.1, ANA78740.1, ANA83306.1, ANA79080.1, ANA79087.1, ANA83351.1, ANA80480.1, ANA80531.1, ANA80685.1, ANA80816.1, ANA80817.1, ANA80818.1, ANA80819.1, ANA82149.1, ANA82150.1, ANA82607.1, ANA82742.1, ANA83196.1
Mixed, incl. ANK repeat, and MORN repeat: ANA78714.1, ANA78740.1, ANA79080.1, ANA80531.1, ANA80685.1, ANA82607.1
C-type lectin fold, and Arylsulfatase activity: ANA83306.1, ANA80480.1, ANA80816.1, ANA80817.1, ANA80818.1, ANA80819.1, ANA82149.1, ANA82150.1
Mixed, incl. Lysophospholipase activity, and Phage tail protein: A3958_00520, ANA78567.1, ANA79269.1, ANA80089.1, ANA81173.1, ANA81231.1, ANA81750.1, ANA81751.1, ANA81752.1, ANA81753.1, ANA81754.1, ANA81755.1, ANA81756.1, ANA83005.1, ANA83006.1, ANA83018.1, ANA83229.1, ANA83230.1, ANA83231.1, ANA83233.1
Mixed, incl. Phage tail protein, and Lysophospholipase activity: ANA79269.1, ANA80089.1, ANA81173.1, ANA81231.1, ANA81750.1, ANA81751.1, ANA81752.1, ANA81753.1, ANA81754.1, ANA81755.1, ANA81756.1, ANA83005.1, ANA83006.1, ANA83018.1
Lysophospholipase activity, and Aminoglycoside 3-N-acetyltransferase: ANA79269.1, ANA80089.1, ANA81173.1, ANA81231.1, ANA83018.1
Mixed, incl. Phage tail protein: ANA81750.1, ANA81751.1, ANA81752.1, ANA81753.1, ANA81754.1
Mixed, incl. Phosphonate and phosphinate metabolism, and Polyamine transport: ANA78787.1, ANA78788.1, ANA78789.1, ANA79137.1, ANA79157.1, ANA79158.1, ANA79159.1, ANA79160.1, ANA80067.1, ANA80068.1, ANA80069.1, ANA80070.1, ANA80370.1, ANA80371.1, ANA80372.1, ANA80373.1, ANA80406.1, ANA80407.1, ANA80408.1, phnW, phnX, ANA80734.1, ANA80735.1, cysW, ANA80737.1, ANA80952.1, ANA80953.1, ANA80954.1, ANA81741.1, ANA81742.1, ANA81743.1, ANA81744.1, ANA81745.1, ANA82228.1, ANA82570.1, phnC, ANA82572.1, ANA82573.1, ANA82947.1, ANA82948.1, ANA82949.1, ANA82950.1, ANA82951.1, ANA82952.1, ANA82953.1, ANA83555.1, ANA82954.1, ANA82955.1, ANA82956.1, ANA82957.1, phnK, ANA82959.1, ANA82960.1, ANA82961.1, ANA82962.1, ANA82963.1, ANA82964.1, ANA82965.1
Mixed, incl. Polyamine transport, and Sulfate transport: ANA78787.1, ANA78788.1, ANA78789.1, ANA79137.1, ANA79157.1, ANA79158.1, ANA79159.1, ANA79160.1, ANA80370.1, ANA80371.1, ANA80372.1, ANA80373.1, ANA80406.1, ANA80407.1, ANA80408.1, phnW, phnX, ANA80734.1, ANA80735.1, cysW, ANA80737.1, ANA80952.1, ANA80953.1, ANA80954.1, ANA81741.1, ANA81742.1, ANA81743.1, ANA81744.1, ANA81745.1, ANA82947.1, ANA82948.1, ANA82949.1, ANA82950.1, ANA82951.1, ANA82952.1
Mixed, incl. Polyamine transport, and ABC-type polyamine transporter activity: ANA78787.1, ANA78788.1, ANA78789.1, ANA80370.1, ANA80371.1, ANA80372.1, ANA80373.1, ANA80406.1, ANA80407.1, ANA80408.1, phnW, phnX, ANA80952.1, ANA80953.1, ANA80954.1, ANA81741.1, ANA81742.1, ANA81743.1, ANA81744.1, ANA81745.1, ANA82947.1, ANA82948.1, ANA82949.1, ANA82950.1, ANA82951.1, ANA82952.1
Mixed, incl. Polyamine transport, and ABC-type polyamine transporter activity: ANA78787.1, ANA78788.1, ANA78789.1, ANA80370.1, ANA80371.1, ANA80372.1, ANA80373.1, ANA80952.1, ANA80953.1, ANA80954.1, ANA81741.1, ANA81742.1, ANA81743.1, ANA81744.1, ANA81745.1, ANA82947.1, ANA82948.1, ANA82949.1, ANA82950.1, ANA82951.1, ANA82952.1
Mixed, incl. Polyamine transport, and ArgE/DapE/ACY1/CPG2/YscS, conserved site: ANA78787.1, ANA78788.1, ANA78789.1, ANA80370.1, ANA80371.1, ANA80372.1, ANA80373.1, ANA80952.1, ANA80953.1, ANA80954.1, ANA81741.1, ANA81742.1, ANA81743.1, ANA81744.1, ANA81745.1
